Carbohydrate-active enzymes of one genome, by CAZy family (locus or protein name [GenBank protein]).
Glycoside Hydrolases (GH) in 6 proteins; GlycosylTransferases (GT) in 3 proteins; Polysaccharide Lyases (PL) in 1 proteins; Carbohydrate Esterases (CE) in 1 proteins; Carbohydrate-Binding Modules (CBM) in 1 proteins

GH13 (3): MfeM64YM_0705 (MalL) [ADV34703.1]; MfeM64YM_0708 (Amyc-1) [ADV34706.1]; MfeM64YM_0717 (Amyc-2) (fragment) [ADV34715.1]
GH65 (1): MfeM64YM_0704 [ADV34702.1]
GH88 (1): MfeM64YM_0605 (UgL) [ADV34603.1]
GT2 (2): MfeM64YM_0048 [ADV34058.1]; MfeM64YM_0044 [ADV34054.1]
GT4 (1): MfeM64YM_0174 [ADV34181.1]
PL8 (1): MfeM64YM_0614 [ADV34612.1]
CE9 (1): MfeM64YM_0490 (NagA) [ADV34488.1]
CBM48+GH13 (1): MfeM64YM_0706 (PulA) [ADV34704.1]

Name of this entry: Mycoplasmopsis fermentans M64.